Aromatic Compounds Degradation, Toluene Pathway in Streptomyces scabiei 87 22
Subsystem of EMBL GEMs Streptomyces scabiei 87 22, a genome-scale metabolic model of Streptomyces scabiei 87 22. It holds 17 reactions and 8 genes.
The model file names no subsystems; reactions are grouped by the subsystem or pathway that their identifiers have in BiGG, VMH, KEGG or MetaCyc, so a group may be only a fragment of its pathway.

1. Catechol 2 3 dioxygenase (CAT23DOX), EC 1.13.11.2
   O2 + Catechol → 2-Hydroxymuconate semialdehyde  (cytosol)
   Genes: ACSCB3_RS07945 [WP_012999369_1]

2. 2 Hydroxymuconate semialdehyde (HMSD), EC 1.2.1.85
   H2O + NAD+ + 2-Hydroxymuconate semialdehyde → 3 H+ + NADH + 2-Hydroxymuconate  (cytosol)
   Genes: ACSCB3_RS08055 [WP_012999391_1]

3. 4 oxalocrotonate tautomerase (4OT), EC 5.3.2.6
   2-Hydroxymuconate ⇌ 4-oxalocrotonate  (cytosol)

4. 4 oxalocrotonate decarboxylase (4OD)
   H+ + 4-oxalocrotonate → CO2 + 2-Oxopent-4-enoate  (cytosol)
   Genes: WP_041669261.1

5. 2 hydroxymuconic semi aldehyde (HMSH), EC 3.7.1.9
   H2O + 2-Hydroxymuconate semialdehyde → Formate + 2 H+ + 2-Oxopent-4-enoate  (cytosol)
   Genes: ACSCB3_RS14920 [WP_013003876_1]

6. Toluene monooxygenase  pWW0 (PXMO), EC 1.14.13.-
   H+ + NADH + O2 + P-methyltoluene → H2O + NAD+ + 4-methylbenzyl alcohol  (cytosol)

7. Benzyl alcohol dehydrogenase (4MBZALDH), EC 1.1.1.90
   NAD+ + 4-methylbenzyl alcohol → H+ + NADH + P-methylbenzaldehyde  (cytosol)
   Genes: ACSCB3_RS39455 [WP_012998825_1]

8. Benzaldehyde dehydrogenase (4MBZDH), EC 1.2.1.28, 1.2.1.3, 1.2.1.7
   H2O + NAD+ + P-methylbenzaldehyde → 2 H+ + NADH + P-toluate  (cytosol)
   Genes: ACSCB3_RS08005 [WP_037729160_1]

9. Benzoate 1 2 dioxygenase (PTOLDOX), EC 1.14.12.-
   H+ + NADH + O2 + P-toluate → NAD+ + Cis-1,2-Dihydroxy-4-methylcyclohexa-3,5-diene-1-carboxylate  (cytosol)

10. 1 2 dihydrodihydroxybenzoate dehydrogenase (DH4MCHCDH), EC 1.3.1.67
   NAD+ + Cis-1,2-Dihydroxy-4-methylcyclohexa-3,5-diene-1-carboxylate → CO2 + NADH + 4-Methylcatechol  (cytosol)

11. Catechol 2 3 dioxygenase (4MCAT23DOX), EC 1.13.11.2
   O2 + 4-Methylcatechol → H+ + 2-Hydroxy-5-methyl-cis,cis-muconic semialdehyde  (cytosol)
   Genes: ACSCB3_RS07945 [WP_012999369_1]

12. 2 Hydroxymuconate semialdehyde (HMSD2), EC 1.2.1.85
   H2O + NAD+ + 2-Hydroxy-5-methyl-cis,cis-muconic semialdehyde → 2 H+ + NADH + 2-Hydroxy-5-methyl-cis,cis-muconate  (cytosol)
   Genes: ACSCB3_RS08055 [WP_012999391_1]

13. 4 oxalocrotonate tautomerase  pXylene (4OT2), EC 5.3.2.6
   2-Hydroxy-5-methyl-cis,cis-muconate ⇌ 2-oxo-5-methyl-cis-muconate  (cytosol)

14. 4 oxalocrotonate decarboxylase p xylene (4OD2), EC 4.1.1.77
   H+ + 2-oxo-5-methyl-cis-muconate → CO2 + 2-Hydroxy-cis-hex-2,4-dienoate  (cytosol)
   Genes: WP_041669261.1

15. 2 oxopent 4 enoate hydratase p xylene (OP4ENH2), EC 4.2.1.132
   H2O + 2-Hydroxy-cis-hex-2,4-dienoate → 4-Hydroxy-2-oxohexanoic acid  (cytosol)
   Genes: ACSCB3_RS08035 [WP_012999387_1]

16. 4-hydroxy-2-oxopentanoate aldolase(p-xylene) (HOPNTAL2), EC 4.1.3.43
   4-Hydroxy-2-oxohexanoic acid → Propanal + Pyruvate  (cytosol)
   Genes: dmpG [WP_012998162_1]

17. 2 hydroxymuconic semi aldehyde  p xylene (HMSH2), EC 3.7.1.9
   H2O + 2-Hydroxy-5-methyl-cis,cis-muconic semialdehyde → Formate + H+ + 2-Hydroxy-cis-hex-2,4-dienoate  (cytosol)
   Genes: ACSCB3_RS14920 [WP_013003876_1]

Genes: ACSCB3_RS39455, ACSCB3_RS08005, ACSCB3_RS07945, WP_041669261.1, ACSCB3_RS08055, ACSCB3_RS14920, dmpG, ACSCB3_RS08035